Organism: Drosophila simulans. Proteins placed by automatic annotation (unreviewed entries).

Sub-pathway: acetoacetyl-CoA from succinyl-CoA
Step 1 of 1: 3-oxoacid CoA-transferase (EC 2.8.3.5). Genes: Dsim\GD13661 (Dsim_GD13661, B4QN15)
  a 3-oxo acid + succinyl-CoA = a 3-oxoacyl-CoA + succinate [RHEA:24564]

Pathway: succinyl-CoA degradation (ketone metabolism) in Drosophila simulans.
